Nitrospira sp. isolate NOB03 (Dengtongchu/Genome-metabolic-model): Selenoamino acid metabolism
Organism: Nitrospira sp.
4 reactions and 3 genes.
The model file names no subsystems; reactions are grouped by the subsystem or pathway that their identifiers have in BiGG, VMH, KEGG or MetaCyc, so a group may be only a fragment of its pathway.

1. Selenate adenylyltransferase (SELADT), EC 2.7.7.4
   ATP + H+ + Selenate -> Adenylylselenate + Diphosphate  (cytosol)
   Genes: MEX5217891_1 or (MEX5217891_1 and MEX5217892_1)

2. Adenylyl-selenate kinase (ADSELK), EC 2.7.1.25
   Adenylylselenate + ATP -> 3'-Phosphoadenylylselenate + ADP + H+  (cytosol)
   Genes: MEX5217891_1 and MEX5217892_1

3. O3-Acetyl-L-serine acetate-lyase (adding hydrogen sulfide), cytosol (ACSERL), EC 2.5.1.47
   O-Acetyl-L-serine + Selenide -> Acetate + Selenocysteine  (cytosol)

4. Selenocysteine lyase (nadph) (SELCYSLY3)
   NADPH + Selenocysteine -> L-Alanine + NADP+ + Selenide  (cytosol)
   Genes: MEX5219191_1